Pathway: Lysosome - Agaricus bisporus var. burnettii JB137-S8
KEGG pathway abp04142
Organism: Agaricus bisporus var. burnettii JB137-S8 (Eukaryotes > Fungi > Basidiomycetes > Agaricomycetes)
Derived from the reference map by orthology, which does not show that the pathway is active here.
Class: Cellular Processes > Transport and catabolism

Genes
  AGABI1DRAFT_70539 (AGABI1DRAFT70539): hypothetical protein [K04646]
  AGABI1DRAFT_66914 (AGABI1DRAFT66914): hypothetical protein [K11824]
  AGABI1DRAFT_68597 (AGABI1DRAFT68597): hypothetical protein [K11825]
  AGABI1DRAFT_34253 (AGABI1DRAFT34253): hypothetical protein [K11826]
  AGABI1DRAFT_116341 (AGABI1DRAFT116341): hypothetical protein [K11827]
  AGABI1DRAFT_117402 (AGABI1DRAFT117402): hypothetical protein [K12396]
  AGABI1DRAFT_107141 (AGABI1DRAFT107141): hypothetical protein [K12397]
  AGABI1DRAFT_57829 (AGABI1DRAFT57829): hypothetical protein [K12398]
  AGABI1DRAFT_98446 (AGABI1DRAFT98446): hypothetical protein [K12391]
  AGABI1DRAFT_78919 (AGABI1DRAFT78919): hypothetical protein [K12392]
  AGABI1DRAFT_116111 (AGABI1DRAFT116111): hypothetical protein [K12393]
  AGABI1DRAFT_113333 (AGABI1DRAFT113333): hypothetical protein [K12394]
  AGABI1DRAFT_66564 (AGABI1DRAFT66564): hypothetical protein [K12394]
  AGABI1DRAFT_37340 (AGABI1DRAFT37340): hypothetical protein [K12400]
  AGABI1DRAFT_115015 (AGABI1DRAFT115015): hypothetical protein [K12404]
  AGABI1DRAFT_101158 (AGABI1DRAFT101158): hypothetical protein [K12389]
  AGABI1DRAFT_115087 (AGABI1DRAFT115087): hypothetical protein [K18467]
  AGABI1DRAFT_65850 (AGABI1DRAFT65850): hypothetical protein [K18468]
  AGABI1DRAFT_60742 (AGABI1DRAFT60742): hypothetical protein [K18466]
  AGABI1DRAFT_108006 (AGABI1DRAFT108006): hypothetical protein [K07897; EC 3.6.5.2]
  AGABI1DRAFT_110327 (AGABI1DRAFT110327): hypothetical protein [K07897; EC 3.6.5.2]
  AGABI1DRAFT_81446 (AGABI1DRAFT81446): hypothetical protein [K07897; EC 3.6.5.2]
  AGABI1DRAFT_53440 (AGABI1DRAFT53440): hypothetical protein [K02145; EC 7.1.2.2]
  AGABI1DRAFT_114009 (AGABI1DRAFT114009): hypothetical protein [K02147]
  AGABI1DRAFT_81175 (AGABI1DRAFT81175): hypothetical protein [K02148]
  AGABI1DRAFT_117991 (AGABI1DRAFT117991): hypothetical protein [K02149]
  AGABI1DRAFT_86556 (AGABI1DRAFT86556): hypothetical protein [K02150]
  AGABI1DRAFT_118298 (AGABI1DRAFT118298): hypothetical protein [K02144]
  AGABI1DRAFT_111634 (AGABI1DRAFT111634): hypothetical protein [K02154]
  AGABI1DRAFT_24700 (AGABI1DRAFT24700): hypothetical protein [K03661]
  AGABI1DRAFT_85027 (AGABI1DRAFT85027): hypothetical protein [K02155]
  AGABI1DRAFT_85094 (AGABI1DRAFT85094): hypothetical protein [K02155]
  AGABI1DRAFT_113765 (AGABI1DRAFT113765): hypothetical protein [K02146]
  AGABI1DRAFT_117060 (AGABI1DRAFT117060): hypothetical protein [K24155]
  AGABI1DRAFT_128290 (AGABI1DRAFT128290): hypothetical protein [K24738]
  AGABI1DRAFT_115031 (AGABI1DRAFT115031): hypothetical protein [K08515]
  AGABI1DRAFT_74440 (AGABI1DRAFT74440): hypothetical protein [K07955]
  AGABI1DRAFT_97353 (AGABI1DRAFT97353): hypothetical protein [K20179]
  AGABI1DRAFT_77347 (AGABI1DRAFT77347): hypothetical protein [K20180]
  AGABI1DRAFT_50822 (AGABI1DRAFT50822): hypothetical protein [K20181]
  AGABI1DRAFT_117473 (AGABI1DRAFT117473): hypothetical protein [K20182]
  AGABI1DRAFT_129613 (AGABI1DRAFT129613): hypothetical protein [K20183]
  AGABI1DRAFT_56987 (AGABI1DRAFT56987): hypothetical protein [K20184]
  AGABI1DRAFT_126075 (AGABI1DRAFT126075): hypothetical protein [K07203; EC 2.7.11.1]
  AGABI1DRAFT_35543 (AGABI1DRAFT35543): hypothetical protein [K07203; EC 2.7.11.1]
  AGABI1DRAFT_67693 (AGABI1DRAFT67693): hypothetical protein [K07204]
  AGABI1DRAFT_53282 (AGABI1DRAFT53282): hypothetical protein [K08266]
  AGABI1DRAFT_69024 (AGABI1DRAFT69024): hypothetical protein [K11137]
  AGABI1DRAFT_117556 (AGABI1DRAFT117556): hypothetical protein [K20403]
  AGABI1DRAFT_111110 (AGABI1DRAFT111110): hypothetical protein [K16185]
  AGABI1DRAFT_101345 (AGABI1DRAFT101345): hypothetical protein [K16186]
  AGABI1DRAFT_132740 (AGABI1DRAFT132740): hypothetical protein [K22913; EC 3.1.3.-]
  AGABI1DRAFT_124322 (AGABI1DRAFT124322): hypothetical protein [K00921; EC 2.7.1.150]
  AGABI1DRAFT_80588 (AGABI1DRAFT80588): hypothetical protein [K00921; EC 2.7.1.150]
  AGABI1DRAFT_73742 (AGABI1DRAFT73742): hypothetical protein [K12385]
  AGABI1DRAFT_124202 (AGABI1DRAFT124202): hypothetical protein [K19525]
  AGABI1DRAFT_76921 (AGABI1DRAFT76921): hypothetical protein [K20456]
  AGABI1DRAFT_124026 (AGABI1DRAFT124026): hypothetical protein [K20463]
  AGABI1DRAFT_113615 (AGABI1DRAFT113615): hypothetical protein [K15014]
  AGABI1DRAFT_40780 (AGABI1DRAFT40780): hypothetical protein [K14209]
  AGABI1DRAFT_111650 (AGABI1DRAFT111650): hypothetical protein [K13289; EC 3.4.16.5]
  AGABI1DRAFT_115480 (AGABI1DRAFT115480): hypothetical protein [K13289; EC 3.4.16.5]
  AGABI1DRAFT_112343 (AGABI1DRAFT112343): hypothetical protein [K01379; EC 3.4.23.5]
  AGABI1DRAFT_70451 (AGABI1DRAFT70451): hypothetical protein [K01379; EC 3.4.23.5]
  AGABI1DRAFT_91098 (AGABI1DRAFT91098): hypothetical protein [K01379; EC 3.4.23.5]
  AGABI1DRAFT_72616 (AGABI1DRAFT72616): hypothetical protein [K01279; EC 3.4.14.9]
  AGABI1DRAFT_83390 (AGABI1DRAFT83390): hypothetical protein [K01279; EC 3.4.14.9]
  AGABI1DRAFT_77963 (AGABI1DRAFT77963): hypothetical protein [K01206; EC 3.2.1.51]
  AGABI1DRAFT_113758 (AGABI1DRAFT113758): hypothetical protein [K12373; EC 3.2.1.52]
  AGABI1DRAFT_120598 (AGABI1DRAFT120598): hypothetical protein [K12373; EC 3.2.1.52]
  AGABI1DRAFT_132509 (AGABI1DRAFT132509): hypothetical protein [K12373; EC 3.2.1.52]
  AGABI1DRAFT_65317 (AGABI1DRAFT65317): hypothetical protein [K12373; EC 3.2.1.52]
  AGABI1DRAFT_120351 (AGABI1DRAFT120351): hypothetical protein [K01192; EC 3.2.1.25]
  AGABI1DRAFT_79731 (AGABI1DRAFT79731): hypothetical protein [K01192; EC 3.2.1.25]
  AGABI1DRAFT_71247 (AGABI1DRAFT71247): hypothetical protein [K01052; EC 3.1.1.13]
  AGABI1DRAFT_115230 (AGABI1DRAFT115230): hypothetical protein [K12350; EC 3.1.4.12]
  AGABI1DRAFT_112549 (AGABI1DRAFT112549): hypothetical protein [K01074; EC 3.1.2.22]
